Glycerophospholipid metabolism in Ketobacter alkanivorans

Class: Membrane lipid metabolism. Proteins placed by automatic annotation (unreviewed entries).

Member: glycerol-3-phosphate dehydrogenase [NAD(P)(+)] (EC 1.1.1.94); glycerol-3-phosphate dehydrogenase (NAD(+)) (EC 1.1.1.8). Genes: gpsA (Kalk_01820, A0A2K9LGE9)
  sn-glycerol 3-phosphate + NAD(+) = dihydroxyacetone phosphate + NADH + H(+) [RHEA:11092]
  sn-glycerol 3-phosphate + NADP(+) = dihydroxyacetone phosphate + NADPH + H(+) [RHEA:11096]
